Pathway: Starch and sucrose metabolism - Actinobacillus pleuropneumoniae L20 (serotype 5b)
KEGG pathway apl00500
Organism: Actinobacillus pleuropneumoniae L20 (serotype 5b) (Prokaryotes > Bacteria > other Gammaproteobacteria > Actinobacillus)
Derived from the reference map by orthology, which does not show that the pathway is active here.
Class: Metabolism > Carbohydrate metabolism

[Glycogen biosynthesis, glucose-1P => glycogen/starch (module M00854, complete in this genome)]
1. D-Glucose 1-phosphate => UDP-glucose. UTP + D-Glucose 1-phosphate <=> Diphosphate + UDP-glucose (R00289, EC 2.7.7.9). Catalysed by UTP--glucose-1-phosphate uridylyltransferase: galU (APL_0651).
2. UDP-glucose => Amylose. Reaction R00292. No gene is listed for this step.
3. From the substrate of step 1: D-Glucose 1-phosphate => ADP-glucose. ATP + D-Glucose 1-phosphate <=> Diphosphate + ADP-glucose (R00948, EC 2.7.7.27). Catalysed by glucose-1-phosphate adenylyltransferase: glgC (APL_0348).
4. ADP-glucose => Amylose. ADP-glucose + Amylose <=> ADP + Amylose (R02421, EC 2.4.1.21). Catalysed by starch synthase: glgA (APL_0349).
5. Amylose <=> Starch (R02110, EC 2.4.1.18). Catalysed by 1,4-alpha-glucan branching enzyme: glgB (APL_0346).

[Further reactions]
  Starch => D-Glucose 1-phosphate. Starch + Orthophosphate <=> Amylose + D-Glucose 1-phosphate (R02111, EC 2.4.1.1). Catalysed by glycogen phosphorylase: glgP (APL_0350), malP (APL_1232); 4-alpha-glucanotransferase: malQ (APL_1240); glycogen debranching enzyme: glgX (APL_0347).
  D-Glucose 6-phosphate <=> D-Fructose 6-phosphate (R00771, EC 5.3.1.9). Catalysed by glucose-6-phosphate isomerase: pgi (APL_1137).
  alpha,alpha-Trehalose => alpha,alpha'-Trehalose 6-phosphate. alpha,alpha-Trehalose + Protein N(pi)-phospho-L-histidine <=> alpha,alpha'-Trehalose 6-phosphate + Protein histidine (R02780, EC 2.7.1.201). Catalysed by sugar PTS system EIIA component: crr (APL_1324).
  Maltose => D-Glucose. Maltose + H2O <=> 2 D-Glucose (R00028, EC 3.2.1.20). Catalysed by alpha-glucosidase: APL_1021.
  Maltose => Maltose 6'-phosphate. Protein N(pi)-phospho-L-histidine + Maltose <=> Protein histidine + Maltose 6'-phosphate (R04111, EC 2.7.1.208). Catalysed by sugar PTS system EIIA component: crr.
  Maltose => D-Glucose + Amylose. Amylose + n D-Glucose <=> n Maltose (R05196, EC 2.4.1.25). Catalysed by 4-alpha-glucanotransferase: malQ.
  Sucrose => D-Glucose + D-Fructose. Sucrose + H2O <=> D-Fructose + D-Glucose (R00801, EC 3.2.1.20, 3.2.1.26). Catalysed by alpha-glucosidase: APL_1021; beta-fructofuranosidase: scrB (APL_2033).
  D-Fructose => D-Fructose 6-phosphate. ATP + D-Fructose <=> ADP + D-Fructose 6-phosphate (R00760, EC 2.7.1.4). Catalysed by fructokinase: scrK (APL_2034).
  Sucrose => Sucrose 6-phosphate. Sucrose + Protein N(pi)-phospho-L-histidine <=> Sucrose 6-phosphate + Protein histidine (R00811, EC 2.7.1.211). Catalysed by sucrose PTS system EIIBCA or EIIBC component: ptsB (APL_1319).
  Sucrose 6-phosphate => D-Fructose + D-Glucose 6-phosphate. Sucrose 6-phosphate + H2O <=> D-Fructose + D-Glucose 6-phosphate (R03921, EC 3.2.1.26). Catalysed by beta-fructofuranosidase: scrB.

[Modules complete in this genome]
  Glycogen biosynthesis, glucose-1P => glycogen/starch (M00854)
